Vancomycin resistance - Trueperella bialowiezensis
KEGG pathway tbw01502
Organism: Trueperella bialowiezensis (Prokaryotes > Bacteria > Actinomycetota > Trueperella)
The steps and any description are KEGG's general ones. This genome's genes are matched to them by orthology.
Class: Human Diseases > Drug resistance: antimicrobial

Vancomycin (VCM) is a glycopeptide antibiotic agent that inhibits the synthesis of peptidolgycan in the production of bacterial cell walls. It is active in most Gram-positive bacteria and acts by binding to the D-Ala-D-Ala C-terminus of pentapeptide, thus blocking the addition of subunits to the peptidoglycan backbone. The resistance to VCM was first described among enterococci in the late 1980s in Europe. Subsequently, vancomycin-resistant enteococci (VRE) have been observed in many countries. The genes encoding resistance are carried on plasmids that can tranfer themselves from cell to cell and on tranponsons that can jump from plamids to the chromosome. Up to now, at least six resistance operon types are characterized, namely VanA, VanB, VanC, VanD, VanE and VanG. The VanA and VanB operons are detected on plasmids or in the chromosome, whereas the rest are found in the chromosome. In addition, Streptomyces, which is non-pathogenic, non-glycopeptide-producing actinomycete, also shows high-level resistance to VCM. In Streptomyces, novel genes (vanK and vanJ) are characterized with no counterparts found in the resistance clusters of pathogenic bacteria. The expression of vancomycin resistance pathway is induced by the VanS-VanR two component system, and D-Ala-D-Lac or D-Ala-D-Ser dipsipeptides are formed in place of D-Ala-D-Ala dipeptide. Thus, VCM cannot bind to pentadepsipeptide[D-Lac] or pentadepsipeptide[D-Ser]. The D-Ala-D-Lac variation shows high levels of resistance to VCM, especially in VanA type, wheras the D-Ala-D-Ser variation shows low levels of resistance. The modified pepidoglycan can interact with cross-linking enzymes (PBPs), thus cell wall is successfully formed.

## Genes
ddl_2 (NCTC13354_01759): D-alanine--D-alanine ligase [K01921; EC 6.3.2.4]
ddl_1 (NCTC13354_01051): D-alanine--D-alanine ligase [K01921; EC 6.3.2.4]
alr (NCTC13354_00500): Alanine racemase [K01775; EC 5.1.1.1]
murF (NCTC13354_00292): UDP-N-acetylmuramoyl-tripeptide--D-alanyl-D-alanine ligase [K01929; EC 6.3.2.10]
mraY (NCTC13354_00291): Phospho-N-acetylmuramoyl-pentapeptide-transferase [K01000; EC 2.7.8.13]
murG (NCTC13354_00288): UDP-N-acetylglucosamine--N-acetylmuramyl-(pentapeptide) pyrophosphoryl-undecaprenol N-acetylglucosamine transferase [K02563; EC 2.4.1.227]
